D-myo-inositol (1,4,5,6)-tetrakisphosphate biosynthesis in Chlorella ohadii
Subsystem of Chlorella Ohadii GEM (fayazsoleymani/c_ohadii_GEM), a genome-scale metabolic model of Chlorella ohadii. It holds 3 reactions and 2 genes.
The model file names no subsystems; reactions are grouped by the subsystem or pathway that their identifiers have in BiGG, VMH, KEGG or MetaCyc, so a group may be only a fragment of its pathway.

1. myo-inositol-1,4,5,6-tetrakrisphosphate 3-kinase;myo-inositol (1,4,5,6)-tetrakisphosphate 3-phosphatase;myo-inositol-1,4,5,6-tetratrisphosphate 3-kinase;inositol-1,4,5,6-tetrakisphosphate 3-kinase, EC 2.7.1.151
   D-myo-inositol (1,4,5,6)-tetrakisphosphate [cytoplasm] + ATP [cytoplasm] + 2.32589e-05 prot_KAI7837626.1 [0] -> D-myo-inositol 1,3,4,5,6-pentakisphosphate [cytoplasm] + H+ [cytoplasm] + ADP [cytoplasm]
   Genes: KAI7844711.1

2. inositol 1,3,4-triphosphate 6 kinase;Ins(1,3,4)P3 6-kinase, EC 2.7.1.159
   ATP [cytoplasm] + D-myo-inositol (1,3,4)-trisphosphate [cytoplasm] + 3.03341e-05 prot_KAI7845135.1 [0] -> D-myo-inositol (1,3,4,6)-tetrakisphosphate [cytoplasm] + H+ [cytoplasm] + ADP [cytoplasm]
   Genes: KAI7837952.1

3. inositol 1,3,4,6-tetrakisphosphate 5-kinase;inositol-1,3,4,6-tetrakis phosphate 5-kinase;myo-inositol-1,3,4,6-tetrakisphosphate 5-kinase;myo-inositol-1,3,4,-tetrakisphosphate 5-kinase, EC 2.7.1.140
   D-myo-inositol (1,3,4,6)-tetrakisphosphate [cytoplasm] + ATP [cytoplasm] + 2.39617e-05 prot_KAI7839639.1 [0] -> D-myo-inositol 1,3,4,5,6-pentakisphosphate [cytoplasm] + H+ [cytoplasm] + ADP [cytoplasm]
   Genes: KAI7844711.1